Pathway: Drug metabolism - cytochrome P450 - Bombus fervidus (golden northern bumble bee)
KEGG pathway bfer00982
Organism: Bombus fervidus (golden northern bumble bee)
The steps and any description are KEGG's general ones. This genome's genes are matched to them by orthology.
Only part of this genome's gene assignments is listed here.
Class: Metabolism > Xenobiotics biodegradation and metabolism

Reactions:
Aldophosphamide => 4-Glutathionyl cyclophosphamide. Aldophosphamide + Glutathione <=> 4-Glutathionyl cyclophosphamide + H2O (R08280, EC 2.5.1.18). Catalysed by prostaglandin-H2 D-isomerase / glutathione transferase: LOC139989861 (139989861), Gsts4 (139990202).
